Responses to stimuli: abiotic stimuli and stresses

Organism: Arachis ipaensis
Source: Plant Reactome R-AIP-8932729; GO: response to stimulus (GO:0050896)

Inferred computationally, by protein orthology, from the curated rice pathway; names of forms and residue numbers follow that pathway's proteins.

Sub-pathways:
- Response to cold temperature
- Response to phosphate deficiency
- Response to submergence
- Response to Drought
- Flowering under drought stress
- Response to heavy metals
- Response to salinity
- Gravitropism under normal or artificial gravity environments

Members (sub-pathways included) (171): Araip.0J9BI, Araip.0L5SE, Araip.0PG5I, Araip.1837D, Araip.19N4V, Araip.1B6QA, Araip.1UL19, Araip.2974Q, Araip.2D5JR, Araip.2H669, Araip.2JP01, Araip.30WUU, Araip.34I60, Araip.35AW1, Araip.35C4F, Araip.37A6I, Araip.3H9YN, Araip.3HJ42, Araip.3LM74, Araip.40IWR, Araip.435BM, Araip.43P31, Araip.43XHM, Araip.4H03X, Araip.4SP4E, Araip.58PH8, Araip.59R5M, Araip.5F544, Araip.5HP4H, Araip.5W5BP, Araip.64JV0, Araip.68K5U, Araip.6ME1P, Araip.6Z4YF, Araip.72X39, Araip.75R05, Araip.78TK8, Araip.79R74, Araip.7XH09, Araip.7Y47H, Araip.7YZ85, Araip.84L6B, Araip.8A339, Araip.8D9B3, Araip.8J9ZU, Araip.8R33D, Araip.953XL, Araip.95ZZJ, Araip.986AT, Araip.A1N02, Araip.A250V, Araip.A9XWC, Araip.AC9T7, Araip.AJZ7U, Araip.ARS4V, Araip.BH6DK, Araip.BI9XQ, Araip.BJ25J, Araip.BMG9B, Araip.C7RCE, Araip.CIZ6F, Araip.CV8RW, Araip.D69IY, Araip.D7QWM, Araip.D89Z0, Araip.DDD6V, Araip.DN6WY, Araip.E4G9U, Araip.E514L, Araip.EDF1T, Araip.EDV8G, Araip.EKA65, Araip.EKC13, Araip.EZY92, Araip.F0EJ7, Araip.F5UBU, Araip.FB29M, Araip.FBT0Z, Araip.FXH2B, Araip.FY8VC, Araip.FZ3N9, Araip.G1DUK, Araip.G4UQ7, Araip.GDQ5V, Araip.GM90H, Araip.H7WTN, Araip.HD5TK, Araip.HG9T7, Araip.HQ9VR, Araip.HYG6U, Araip.I7LKY, Araip.ID7EL, Araip.IZZ7G, Araip.J6B0X, Araip.JJU0M, Araip.JKM82, Araip.JX0VW, Araip.JYL2X, Araip.K2TUF, Araip.KM2FA, Araip.L12RP, Araip.L4X0W, Araip.LMJ0Y, Araip.M00I0, Araip.M1IPR, Araip.M724S, Araip.M7DV0, Araip.MIM63, Araip.MNC08, Araip.N0GNU, Araip.N8Y9E, Araip.N9ZCQ, Araip.NI3BX, Araip.NJG8K, Araip.P3BCC, Araip.P53WL, Araip.PC28F, Araip.PD52B, Araip.PEC40, Araip.PQA2W, Araip.Q0PGD, Araip.Q39XN, Araip.Q8QU5, Araip.QJB99, Araip.QK802, Araip.QVW26, Araip.QX18T, Araip.RA8PB, Araip.RF30U, Araip.RJ87T, Araip.RQ5W2, Araip.S3VSZ, Araip.SDL5P, Araip.SEJ0X, Araip.SGA6Q, Araip.T0LEM, Araip.T1SIZ, Araip.T6XJY, Araip.T7YD7, Araip.TE0TX, Araip.THD0W, Araip.U0Y4C, Araip.U6ER1, Araip.U6RZ5, Araip.U8SW2, Araip.U9HL1, Araip.V41H0, Araip.V6V8W, Araip.V919Q, Araip.V9NIV, Araip.VD0Z2, Araip.VEP8T, Araip.VH9A8, Araip.VYF9M, Araip.W5573, Araip.W7HYQ, Araip.WD1BB, Araip.WMX3R, Araip.WR1Z1, Araip.WW4BP, Araip.WW4C8, Araip.WWI38, Araip.X5LQU, Araip.X9JKV, Araip.XXH4Z, Araip.Y41GL, Araip.Y94H3, Araip.YA5YU, Araip.YBJ1A, Araip.ZM5V6, Araip.ZWY76
Oryza sativa Japonica Group genes: CPK13, CPK5, RBOHE, RBOHF